# Biosynthesis of various alkaloids - Paraburkholderia atlantica CCGE1002
KEGG pathway bge00996
Organism: Paraburkholderia atlantica CCGE1002 (Prokaryotes > Bacteria > Betaproteobacteria > Paraburkholderia)
Genes are placed on KEGG's reference pathway by orthology. The organism may not use every step.
Class: Metabolism > Biosynthesis of other secondary metabolites

Reactions:
* Feruloyl-CoA => 4-Hydroxy-3-methoxyphenyl-beta-hydroxypropanoyl-CoA. Feruloyl-CoA + H2O <=> 4-Hydroxy-3-methoxyphenyl-beta-hydroxypropanoyl-CoA (R05772, EC 4.1.2.61). Catalysed by feruloyl-CoA hydratase/lyase: BC1002_5523.
* 4-Hydroxy-3-methoxyphenyl-beta-hydroxypropanoyl-CoA <=> 4-Hydroxy-3-methoxy-benzaldehyde + Acetyl-CoA (R05773, EC 4.1.2.61). Catalysed by feruloyl-CoA hydratase/lyase: BC1002_5523.
